scopolin biosynthesis

Organism: Zea mays Ky21
Source: MaizeGDB_E2P2_Ky21 E2P2 pathway table (computationally predicted pathway/genome database)

Identifier: PWY4FS-10
Pathway class: Coumarins Biosynthesis
Evidence in the reference record: computational

Summary (from the reference record of this pathway):
Glycosylation of plant secondary metabolites helps them in their stabilization, solubilization or transport [PMID 11469580]. Scopolin is a glucosylated derivative of scopoletin, a well known coumarin with antimicrobial properties. In tobacco, scopolin accumulates in large amounts during the hypersensitive response (HR) to tobacco mosaic virus (TMV). Over-expression of a scopoletin glucosyltransferase, the enzyme involved in the 7-O-glucosylation of scopoletin, in tobacco caused early development of lesions during the hypersensitive response to TMV [PMID 15159640]. A similar study with transgenic tobacco plants over-expressing scopoletin glucosyltransferase showed enhanced resistance against infection with potato virus Y (PVY) [PMID 15509841].

Reaction steps:
1. UDP-α-D-glucose + scopoletin => H+ + scopolin + UDP (EC 2.4.1.128; SCOPOLETIN-GLUCOSYLTRANSFERASE-RXN)
   enzyme: scopoletin glucosyltransferase, encoded by Zm00031ab059480, Zm00031ab080840, Zm00031ab164780, Zm00031ab303160, Zm00031ab367120, Zm00031ab416410

Genes (6): Zm00031ab059480, Zm00031ab080840, Zm00031ab164780, Zm00031ab303160, Zm00031ab367120, Zm00031ab416410
